Organism: Chara braunii
Source: MapMan bin assignment (PLAZA 5.0)

Genes assigned to this bin (1):
- CBR_g38148

MapMan bin: RNA biosynthesis > transcriptional regulation > NIN-like  transcription factor superfamily > transcription factor (NLP)
Identifier: 15.5.6.2
Parent bin: RNA biosynthesis > transcriptional regulation > NIN-like  transcription factor superfamily
